RNA processing > RNA surveillance > mRNA deadenylation-dependent decay > mRNA decapping complex > hydrolase component DCP2
Spirodela polyrhiza, MapMan bin assignment (PLAZA 5.0)

Identifier: 16.4.2.2.2
Parent bin: RNA processing > RNA surveillance > mRNA deadenylation-dependent decay > mRNA decapping complex

Genes assigned to this bin (1):
- Spipo1G0003000
